AGORA2 Escherichia coli ERR2221221: Plant polysaccharide degradation
Organism: Escherichia coli ERR2221221
3 reactions and 1 gene.

- H2O + Melibiose => D-Galactose + D-glucose in the cytosol. a-galactosidase (melibiose) (EC 3.2.1.22), encoded by ERR2221221.contigs.RAST.CDS.2396. MetaNetX MNXR93706.
- H2O + Stachyose <=> D-Galactose + Raffinose in the cytosol. a-galactosidase (stachyose) (EC 3.2.1.22), encoded by ERR2221221.contigs.RAST.CDS.2396. MetaNetX MNXR35877.
- H2O + Raffinose => D-Galactose + Sucrose in the cytosol. Raffinose galactohydrolase (EC 3.2.1.22), encoded by ERR2221221.contigs.RAST.CDS.2396. MetaNetX MNXR32322.